Organism: Arabidopsis thaliana
Source: MapMan bin assignment (Mercator4 X4, Ensembl Plants 39)

Genes assigned to this bin (2):
- RUP1 (Transducin/WD40 repeat-like superfamily protein)
- RUP2 (Transducin/WD40 repeat-like superfamily protein)

MapMan bin: External stimuli response > light > UV-B light > RUP regulator protein
Identifier: 26.1.3.3
Parent bin: External stimuli response > light > UV-B light
